Lysine degradation - Saimiri boliviensis boliviensis (Bolivian squirrel monkey)
KEGG pathway sbq00310
Organism: Saimiri boliviensis boliviensis (Bolivian squirrel monkey) (Eukaryotes > Animals > Mammals > Primates)
Genes are placed on KEGG's reference pathway by orthology. The organism may not use every step.
Class: Metabolism > Amino acid metabolism

Lysine degradation, lysine => saccharopine => acetoacetyl-CoA (module M00032, complete in this genome):
(1) L-Lysine => N6-(L-1,3-Dicarboxypropyl)-L-lysine. N6-(L-1,3-Dicarboxypropyl)-L-lysine + NADP+ + H2O <=> L-Lysine + 2-Oxoglutarate + NADPH + H+ (R00716, EC 1.5.1.8). Catalysed by alpha-aminoadipic semialdehyde synthase: AASS (101030460).
(2) N6-(L-1,3-Dicarboxypropyl)-L-lysine <=> L-2-Aminoadipate 6-semialdehyde. N6-(L-1,3-Dicarboxypropyl)-L-lysine + NAD+ + H2O <=> L-Glutamate + L-2-Aminoadipate 6-semialdehyde + NADH + H+ (R02313, EC 1.5.1.9). Catalysed by alpha-aminoadipic semialdehyde synthase: AASS.
(3) L-2-Aminoadipate 6-semialdehyde => L-2-Aminoadipate. L-2-Aminoadipate 6-semialdehyde + NAD+ + H2O <=> L-2-Aminoadipate + NADH + H+ (R03102, EC 1.2.1.31). Catalysed by aldehyde dehydrogenase family 7 member A1: ALDH7A1 (101045920). Alternatively: L-2-Aminoadipate 6-semialdehyde + NADP+ + H2O <=> L-2-Aminoadipate + NADPH + H+ (R03103, EC 1.2.1.31). Catalysed by aldehyde dehydrogenase family 7 member A1: ALDH7A1.
(4) L-2-Aminoadipate <=> 2-Oxoadipate. L-2-Aminoadipate + 2-Oxoglutarate <=> 2-Oxoadipate + L-Glutamate (R01939, EC 2.6.1.39). Catalysed by kynurenine/2-aminoadipate aminotransferase: AADAT (101047103).
(5) 2-Oxoadipate + Enzyme N6-(lipoyl)lysine => [Dihydrolipoyllysine-residue succinyltransferase] S-glutaryldihydrolipoyllysine. 2-Oxoadipate + Enzyme N6-(lipoyl)lysine <=> [Dihydrolipoyllysine-residue succinyltransferase] S-glutaryldihydrolipoyllysine + CO2 (R01940, EC 1.2.4.-). Catalysed by 2-oxoadipate dehydrogenase E1 component: DHTKD1 (101035476). Alternatively: 2-Oxoadipate + Thiamin diphosphate <=> 4-Carboxy-1-hydroxybutyryl-ThPP + CO2 (R13166, EC 1.2.4.-). Catalysed by 2-oxoadipate dehydrogenase E1 component: DHTKD1. Then: 4-Carboxy-1-hydroxybutyryl-ThPP + Enzyme N6-(lipoyl)lysine <=> [Dihydrolipoyllysine-residue succinyltransferase] S-glutaryldihydrolipoyllysine + Thiamin diphosphate (R13167, EC 1.2.4.-). Catalysed by 2-oxoadipate dehydrogenase E1 component: DHTKD1.
(6) [Dihydrolipoyllysine-residue succinyltransferase] S-glutaryldihydrolipoyllysine => Glutaryl-CoA. Glutaryl-CoA + Enzyme N6-(dihydrolipoyl)lysine <=> CoA + [Dihydrolipoyllysine-residue succinyltransferase] S-glutaryldihydrolipoyllysine (R02571, EC 2.3.1.61). Catalysed by 2-oxoglutarate dehydrogenase E2 component (dihydrolipoamide succinyltransferase): DLST (101041930).
Alternative to steps 5-6: 2-Oxoadipate => Glutaryl-CoA. 2-Oxoadipate + CoA + NAD+ <=> Glutaryl-CoA + CO2 + NADH + H+ (R01933, EC 1.2.1.-). Catalysed by dihydrolipoyl dehydrogenase: DLD (101050596); 2-oxoglutarate dehydrogenase E2 component (dihydrolipoamide succinyltransferase): DLST; 2-oxoadipate dehydrogenase E1 component: DHTKD1.
(7) New starting compound: Enzyme N6-(dihydrolipoyl)lysine => Enzyme N6-(lipoyl)lysine. Enzyme N6-(dihydrolipoyl)lysine + NAD+ <=> Enzyme N6-(lipoyl)lysine + NADH + H+ (R07618, EC 1.8.1.4). Catalysed by dihydrolipoyl dehydrogenase: DLD.
(8) From the product of step 6: Glutaryl-CoA => Crotonoyl-CoA. Glutaryl-CoA + Electron-transferring flavoprotein <=> Crotonoyl-CoA + Reduced electron-transferring flavoprotein + CO2 (R02488, EC 1.3.8.6). Catalysed by glutaryl-CoA dehydrogenase: GCDH (101043409).
(9) Crotonoyl-CoA => (S)-3-Hydroxybutanoyl-CoA. (S)-3-Hydroxybutanoyl-CoA <=> Crotonoyl-CoA + H2O (R03026, EC 4.2.1.17). Catalysed by enoyl-CoA hydratase: ECHS1 (101047632); enoyl-CoA hydratase / 3-hydroxyacyl-CoA dehydrogenase / 3,2-trans-enoyl-CoA isomerase: EHHADH (101049266); enoyl-CoA hydratase / long-chain 3-hydroxyacyl-CoA dehydrogenase: HADHA (101047074).
(10) (S)-3-Hydroxybutanoyl-CoA <=> Acetoacetyl-CoA. (S)-3-Hydroxybutanoyl-CoA + NAD+ <=> Acetoacetyl-CoA + NADH + H+ (R01975, EC 1.1.1.35). Catalysed by 3-hydroxyacyl-CoA dehydrogenase: HADH (101048002); enoyl-CoA hydratase / 3-hydroxyacyl-CoA dehydrogenase / 3,2-trans-enoyl-CoA isomerase: EHHADH.

Further reactions:
Acetoacetyl-CoA => Acetyl-CoA. 2 Acetyl-CoA <=> CoA + Acetoacetyl-CoA (R00238, EC 2.3.1.9). Catalysed by acetyl-CoA C-acetyltransferase: ACAT1 (101041800), ACAT2 (101053550).
L-Pipecolate => (S)-2,3,4,5-Tetrahydropyridine-2-carboxylate. L-Pipecolate + Oxygen <=> (S)-2,3,4,5-Tetrahydropyridine-2-carboxylate + Hydrogen peroxide (R02204, EC 1.5.3.7). Catalysed by sarcosine oxidase / L-pipecolate oxidase: PIPOX (101027876).
Protein lysine => Procollagen 5-hydroxy-L-lysine. Protein lysine + 2-Oxoglutarate + Oxygen <=> Procollagen 5-hydroxy-L-lysine + Succinate + CO2 (R03376, EC 1.14.11.4). Catalysed by procollagen-lysine,2-oxoglutarate 5-dioxygenase 1: PLOD1 (101036449); procollagen-lysine,2-oxoglutarate 5-dioxygenase 2: PLOD2 (101039285); lysyl hydroxylase/galactosyltransferase/glucosyltransferase: PLOD3 (101043341).
Procollagen 5-hydroxy-L-lysine => 5-(D-Galactosyloxy)-L-lysine-procollagen. UDP-alpha-D-galactose + Procollagen 5-hydroxy-L-lysine <=> UDP + 5-(D-Galactosyloxy)-L-lysine-procollagen (R03380, EC 2.4.1.50). Catalysed by collagen beta-1,O-galactosyltransferase: COLGALT1 (101031144), COLGALT2 (101041943); lysyl hydroxylase/galactosyltransferase/glucosyltransferase: PLOD3.
L-Hydroxylysine => 5-Phosphooxy-L-lysine. GTP + L-Hydroxylysine <=> GDP + 5-Phosphooxy-L-lysine (R03378, EC 2.7.1.81). Catalysed by hydroxylysine kinase: HYKK (101034398).
5-Phosphooxy-L-lysine => L-2-Aminoadipate 6-semialdehyde. 5-Phosphooxy-L-lysine + H2O <=> L-2-Aminoadipate 6-semialdehyde + Ammonia + Orthophosphate (R10270, EC 4.2.3.134). Catalysed by 5-phosphonooxy-L-lysine phospho-lyase: PHYKPL (101029497).
Protein lysine => Protein N6-methyl-L-lysine. Protein lysine + S-Adenosyl-L-methionine <=> Protein N6-methyl-L-lysine + S-Adenosyl-L-homocysteine (R03875, EC 2.1.1.354, 2.1.1.355, 2.1.1.356, 2.1.1.357, 2.1.1.359, 2.1.1.360, 2.1.1.361, 2.1.1.364, 2.1.1.367, 2.1.1.370, 2.1.1.371, 2.1.1.60). Catalysed by [histone H3]-lysine9 N-methyltransferase (ecotropic virus integration site 1 protein): MECOM (101051357); [histone H3]-lysine4 N-trimethyltransferase ASH1L: ASH1L (101046051); [histone H3]-lysine4 N-trimethyltransferase MLL1: KMT2A (101029847); [histone H3]-lysine4 N-trimethyltransferase MLL2: KMT2D (101037539); [histone H3]-lysine4 N-trimethyltransferase MLL3: KMT2C (101043552); [histone H3]-lysine4 N-trimethyltransferase MLL5: KMT2E (101033099); [histone H3]-lysine9 N-trimethyltransferase SUV39H: SUV39H2 (101040475), SUV39H1 (101052197); [histone H3]-lysine9 N-trimethyltransferase EHMT: EHMT2 (101046305), EHMT1 (101054241); [histone H3]-lysine4 N-trimethyltransferase SETD1: SETD1A (101042903), SETD1B (101045177); [histone H3]-lysine36 N-trimethyltransferase: SETD2 (101034613); [histone H3]-lysine36 N-dimethyltransferase NSD2: WHSC1 (101052056); [histone H3]-lysine4 N-dimethyltransferase / [histone H3]-lysine27 N-dimethyltransferase: WHSC1L1 (101031525); [histone H3]-lysine4/36 N-trimethyltransferase SMYD: SMYD3 (101039502), SMYD1 (101043413), SMYD2 (101050442); [histone H3]-lysine79 N-trimethyltransferase: DOT1L (101038132); [histone H4]-lysine20 N-methyltransferase SETD8: SETD8 (101040690); [histone H3]-lysine27 N-trimethyltransferase EZH2: EZH2 (101051611); [histone H3]-lysine4 N-methyltransferase: SETD7 (101047679); [histone H3]-lysine9 N-trimethyltransferase PRDM2: PRDM2 (101054202), 104652487; [histone H3]-lysine36 N-dimethyltransferase SETMAR: 101030617; [histone H3]-lysine4 N-trimethyltransferase MLL4: KMT2B (101034359); [histone H3]-lysine36 N-dimethyltransferase NSD1: NSD1 (101052510); [histone H3]-lysine27 N-trimethyltransferase EZH1: EZH1 (101038203); [histone H3]-lysine9 N-trimethyltransferase SETDB2: SETDB2 (101043411); calmodulin-lysine N-methyltransferase: CAMKMT (101028492); [histone H4]-lysine20 N-methyltransferase PRDM6: PRDM6 (101047827); [histone H3]-lysine9 N-methyltransferase: PRDM16 (101028887).
Protein N6-methyl-L-lysine => Protein N6,N6-dimethyl-L-lysine. S-Adenosyl-L-methionine + Protein N6-methyl-L-lysine <=> S-Adenosyl-L-homocysteine + Protein N6,N6-dimethyl-L-lysine (R04866, EC 2.1.1.354, 2.1.1.355, 2.1.1.356, 2.1.1.357, 2.1.1.359, 2.1.1.360, 2.1.1.362, 2.1.1.370, 2.1.1.371, 2.1.1.60). Catalysed by [histone H3]-lysine4 N-trimethyltransferase ASH1L: ASH1L; [histone H3]-lysine4 N-trimethyltransferase MLL1: KMT2A; [histone H3]-lysine4 N-trimethyltransferase MLL2: KMT2D; [histone H3]-lysine4 N-trimethyltransferase MLL3: KMT2C; [histone H3]-lysine4 N-trimethyltransferase MLL5: KMT2E; [histone H3]-lysine9 N-trimethyltransferase SUV39H: SUV39H2, SUV39H1; [histone H3]-lysine9 N-trimethyltransferase EHMT: EHMT2, EHMT1; [histone H3]-lysine4 N-trimethyltransferase SETD1: SETD1A, SETD1B; [histone H3]-lysine36 N-trimethyltransferase: SETD2; [histone H3]-lysine36 N-dimethyltransferase NSD2: WHSC1; [histone H3]-lysine4 N-dimethyltransferase / [histone H3]-lysine27 N-dimethyltransferase: WHSC1L1; [histone H3]-lysine4/36 N-trimethyltransferase SMYD: SMYD3, SMYD1, SMYD2; [histone H3]-lysine79 N-trimethyltransferase: DOT1L; [histone H4]-N-methyl-L-lysine20 N-methyltransferase: SUV420H2 (101047990), SUV420H1 (101053072); [histone H3]-lysine27 N-trimethyltransferase EZH2: EZH2; [histone H3]-lysine9 N-trimethyltransferase PRDM2: PRDM2, 104652487; [histone H3]-lysine36 N-dimethyltransferase SETMAR: 101030617; [histone H3]-lysine4 N-trimethyltransferase MLL4: KMT2B; [histone H3]-lysine36 N-dimethyltransferase NSD1: NSD1; [histone H3]-lysine27 N-trimethyltransferase EZH1: EZH1; [histone H3]-lysine9 N-trimethyltransferase SETDB2: SETDB2; calmodulin-lysine N-methyltransferase: CAMKMT.
Protein N6,N6-dimethyl-L-lysine => Protein N6,N6,N6-trimethyl-L-lysine. S-Adenosyl-L-methionine + Protein N6,N6-dimethyl-L-lysine <=> S-Adenosyl-L-homocysteine + Protein N6,N6,N6-trimethyl-L-lysine (R04867, EC 2.1.1.354, 2.1.1.355, 2.1.1.356, 2.1.1.359, 2.1.1.360, 2.1.1.366, 2.1.1.60). Catalysed by [histone H3]-lysine4 N-trimethyltransferase ASH1L: ASH1L; [histone H3]-lysine4 N-trimethyltransferase MLL1: KMT2A; [histone H3]-lysine4 N-trimethyltransferase MLL2: KMT2D; [histone H3]-lysine4 N-trimethyltransferase MLL3: KMT2C; [histone H3]-lysine4 N-trimethyltransferase MLL5: KMT2E; [histone H3]-lysine9 N-trimethyltransferase SUV39H: SUV39H2, SUV39H1; [histone H3]-lysine9 N-trimethyltransferase EHMT: EHMT2, EHMT1; [histone H3]-N6,N6-dimethyl-lysine9 N-methyltransferase: SETDB1 (101042658); [histone H3]-lysine4 N-trimethyltransferase SETD1: SETD1A, SETD1B; [histone H3]-lysine36 N-trimethyltransferase: SETD2; [histone H3]-lysine36 N-dimethyltransferase NSD2: WHSC1; [histone H3]-lysine4 N-dimethyltransferase / [histone H3]-lysine27 N-dimethyltransferase: WHSC1L1; [histone H3]-lysine4/36 N-trimethyltransferase SMYD: SMYD3, SMYD1, SMYD2; [histone H3]-lysine79 N-trimethyltransferase: DOT1L; [histone H3]-lysine27 N-trimethyltransferase EZH2: EZH2; [histone H3]-lysine9 N-trimethyltransferase PRDM2: PRDM2, 104652487; [histone H3]-lysine4 N-trimethyltransferase MLL4: KMT2B; [histone H3]-lysine36 N-dimethyltransferase NSD1: NSD1; [histone H3]-lysine27 N-trimethyltransferase EZH1: EZH1; [histone H3]-lysine9 N-trimethyltransferase SETDB2: SETDB2; calmodulin-lysine N-methyltransferase: CAMKMT.
N6,N6,N6-Trimethyl-L-lysine => (3S)-3-Hydroxy-N6,N6,N6-trimethyl-L-lysine. N6,N6,N6-Trimethyl-L-lysine + 2-Oxoglutarate + Oxygen <=> (3S)-3-Hydroxy-N6,N6,N6-trimethyl-L-lysine + Succinate + CO2 (R03451, EC 1.14.11.8). Catalysed by trimethyllysine dioxygenase: TMLHE (101039644).
4-Trimethylammoniobutanal => 4-Trimethylammoniobutanoate. 4-Trimethylammoniobutanal + NAD+ + H2O <=> 4-Trimethylammoniobutanoate + NADH + H+ (R03283, EC 1.2.1.3, 1.2.1.47). Catalysed by aldehyde dehydrogenase (NAD+): ALDH16A1 (101041297), ALDH2 (101047165), ALDH1B1 (101051338), ALDH3A2 (101052360); aldehyde dehydrogenase family 9 member A1: ALDH9A1 (101041228); aldehyde dehydrogenase family 7 member A1: ALDH7A1.
4-Trimethylammoniobutanoate => Carnitine. 4-Trimethylammoniobutanoate + 2-Oxoglutarate + Oxygen <=> Carnitine + Succinate + CO2 (R02397, EC 1.14.11.1). Catalysed by gamma-butyrobetaine dioxygenase: BBOX1 (101035393).

Modules complete in this genome:
Lysine degradation, lysine => saccharopine => acetoacetyl-CoA (M00032)
